Pathway: Dioxin degradation - Caldimonas thermodepolymerans
KEGG pathway sthm00621
Organism: Caldimonas thermodepolymerans (Prokaryotes > Bacteria > Betaproteobacteria > Caldimonas)
Projected from a reference pathway through KEGG orthologs, so not all of it need apply to this organism.
Class: Metabolism > Xenobiotics biodegradation and metabolism

## Reactions
2-Hydroxy-2,4-pentadienoate => 4-Hydroxy-2-oxopentanoate. 2-Hydroxy-2,4-pentadienoate + H2O <=> 4-Hydroxy-2-oxopentanoate (R02601, EC 4.2.1.80). Catalysed by 2-keto-4-pentenoate hydratase: mhpD (IS481_17690), IS481_09105; 2-oxopent-4-enoate/cis-2-oxohex-4-enoate hydratase: dmpE (IS481_10530).
4-Hydroxy-2-oxopentanoate => Pyruvate + Acetaldehyde. Acetaldehyde + Pyruvate <=> 4-Hydroxy-2-oxopentanoate (R00750, EC 4.1.3.39). Catalysed by 4-hydroxy 2-oxovalerate aldolase: dmpG (IS481_17700); 4-hydroxy-2-oxovalerate/4-hydroxy-2-oxohexanoate aldolase: dmpG (IS481_10550).
Acetaldehyde => Acetyl-CoA. Acetaldehyde + CoA + NAD+ <=> Acetyl-CoA + NADH + H+ (R00228, EC 1.2.1.10). Catalysed by acetaldehyde dehydrogenase: IS481_17695; acetaldehyde/propanal dehydrogenase: IS481_10545.
2-Hydroxymuconate <=> gamma-Oxalocrotonate (R03966, EC 5.3.2.6). Catalysed by 4-oxalocrotonate tautomerase: IS481_00975, IS481_10555.
gamma-Oxalocrotonate => 2-Hydroxy-2,4-pentadienoate. gamma-Oxalocrotonate <=> 2-Hydroxy-2,4-pentadienoate + CO2 (R02602, EC 4.1.1.77). Catalysed by 2-oxo-3-hexenedioate decarboxylase: dmpH (IS481_10535).
